Cofactor and Prosthetic Group Biosynthesis in Desulfomonile tiedjei DSM 6799
Subsystem of EMBL GEMs Desulfomonile tiedjei DSM 6799, a genome-scale metabolic model of Desulfomonile tiedjei DSM 6799. It holds 119 reactions and 104 genes.
The model file names no subsystems; reactions are grouped by the subsystem or pathway that their identifiers have in BiGG, VMH, KEGG or MetaCyc, so a group may be only a fragment of its pathway.

1. S-adenosylmethione:2-demethylmenaquinone methyltransferase (AMMQT8_2)
   2-Demethylmenaquinone 8 + S-Adenosyl-L-methionine => S-Adenosyl-L-homocysteine + H+ + Menaquinone 8  (cytosol)
   Genes: WP_014808165.1 or WP_014809374.1 or WP_014811040.1

2. L-aspartate oxidase (ASPO4)
   L-Aspartate + Menaquinone 8 => H+ + Iminoaspartate + Menaquinol 8  (cytosol)
   Genes: WP_083846776.1

3. Quinolinate synthase (QULNS), EC 2.5.1.72
   Dihydroxyacetone phosphate + Iminoaspartate => 2 H2O + Phosphate + Quinolinate  (cytosol)

4. Nicotinate-nucleotide diphosphorylase (carboxylating) (NNDPR), EC 2.4.2.19
   2 H+ + 5-Phospho-alpha-D-ribose 1-diphosphate + Quinolinate => CO2 + Nicotinate D-ribonucleotide + Diphosphate  (cytosol)

5. 4-amino-2-methyl-5-phosphomethylpyrimidine synthetase (AMPMS2)
   5-amino-1-(5-phospho-D-ribosyl)imidazole + H2O + NAD+ => 4-Amino-2-methyl-5-phosphomethylpyrimidine + 2 Formate + 3 H+ + NADH  (cytosol)
   Genes: WP_014812152.1

6. Phosphomethylpyrimidine kinase (PMPK), EC 2.7.4.7
   4-Amino-2-methyl-5-phosphomethylpyrimidine + ATP => 2-Methyl-4-amino-5-hydroxymethylpyrimidine diphosphate + ADP  (cytosol)
   Genes: WP_014809399.1

7. Thiamine-phosphate diphosphorylase (TMPPP), EC 2.5.1.3
   2-Methyl-4-amino-5-hydroxymethylpyrimidine diphosphate + 4-Methyl-5-(2-phosphoethyl)-thiazole + H+ => Diphosphate + Thiamin monophosphate  (cytosol)
   Genes: WP_014809399.1 or WP_014811462.1

8. Thiamine-phosphate kinase (TMPK), EC 2.7.4.16
   ATP + Thiamin monophosphate => ADP + Thiamine diphosphate  (cytosol)
   Genes: WP_083846649.1 or WP_083846907.1

9. Aspartate 1-decarboxylase (ASP1DC), EC 4.1.1.15
   L-Aspartate + H+ => Beta-Alanine + CO2  (cytosol)
   Genes: WP_014808925.1 or WP_041286876.1

10. Pantothenate synthase (PANTS), EC 6.3.2.1
   Beta-Alanine + ATP + (R)-Pantoate => AMP + H+ + (R)-Pantothenate + Diphosphate  (cytosol)
   Genes: WP_041286034.1

11. Pantothenate kinase (PNTK), EC 2.7.1.33
   ATP + (R)-Pantothenate => D-4'-Phosphopantothenate + ADP + H+  (cytosol)
   Genes: WP_014810580.1

12. L-aspartate oxidase (ASPO3)
   L-Aspartate + Ubiquinone-8 => H+ + Iminoaspartate + Ubiquinol-8  (cytosol)
   Genes: WP_083846776.1

13. L-aspartate oxidase (ASPO5), EC 1.5.99
   L-Aspartate + Fumarate => H+ + Iminoaspartate + Succinate  (cytosol)
   Genes: WP_083846776.1

14. L-aspartate oxidase (ASPO6), EC 1.4.3.16
   L-Aspartate + O2 => H+ + Hydrogen peroxide + Iminoaspartate  (cytosol)
   Genes: WP_083846776.1

15. Biotin synthase (BTS3r), EC 2.8.1.6
   Dethiobiotin + 2 Sulfur <=> Biotin + Hydrogen sulfide  (cytosol)
   Genes: WP_041286498.1

16. Biotin synthase (BTS4), EC 2.8.1.6
   S-Adenosyl-L-methionine + Dethiobiotin + Sulfur => Biotin + 5'-Deoxyadenosine + H+ + L-Methionine  (cytosol)
   Genes: WP_014809050.1

17. 5'-deoxyadenosine nuclosidase (5DOAN)
   5'-Deoxyadenosine + H2O => 5'-deoxyribose + Adenine  (cytosol)
   Genes: WP_014811520.1

18. Cobinamide adenyltransferase (CBIAT), EC 2.5.1.17
   ATP + Cobinamide + H+ <=> Adenosyl cobinamide + Inorganic triphosphate  (cytosol)
   Genes: WP_014808758.1 or WP_014811146.1

19. Cob(I)alamin adenosyltransferase (CBLAT), EC 2.5.1.17
   ATP + Cob(I)alamin + H+ <=> Adenosylcobalamin + Inorganic triphosphate  (cytosol)
   Genes: WP_014808758.1 or WP_014811146.1

20. Cobinamide adenyltransferase (CBIAT_DELETE)
   ATP + Cobinamide + H2O => Adenosyl cobinamide + Phosphate + Diphosphate  (cytosol)
   Genes: WP_014811146.1

21. Cob(I)alamin adenosyltransferase (CBLAT_DELETE), EC 2.5.1.17
   ATP + Cob(I)alamin + H2O => Adenosylcobalamin + Phosphate + Diphosphate  (cytosol)
   Genes: WP_014811146.1

22. Cyclic pyranopterin monophosphate synthase (CPMPS), EC 4.1.99.18
   GTP + H2O => Cyclic pyranopterin monophosphate + Diphosphate  (cytosol)
   Genes: (WP_014809400.1 and WP_014810716.1) or (WP_014809648.1 and WP_014810716.1)

23. Molybdopterin synthase (MPTS)
   Cyclic pyranopterin monophosphate + Cu2+ + 2 MoaD Protein with thiocarboxylate => 5 H+ + 2 MoaD Protein with carboxylate + Molybdopterin  (cytosol)

24. Molybdopterin synthase sulfurylase (MPTSS)
   ATP + H+ + MoaD Protein with carboxylate => MoaD Protein with bound AMP + Diphosphate  (cytosol)

25. MoaD sulfuration (nadh, assumed) (MOADSUx)
   IscS with bound sulfur + MoaD Protein with bound AMP + NADH => AMP + IscS sulfur acceptor protein + MoaD Protein with thiocarboxylate + NAD+  (cytosol)

26. ISC Cysteine desulfuration (ICYSDS)
   L-Cysteine + IscS sulfur acceptor protein => L-Alanine + IscS with bound sulfur  (cytosol)
   Genes: WP_014810288.1 or WP_014810791.1 or WP_014811941.1

27. Alanine transaminase (ALATA_L2)
   L-Alanine + Pyridoxal 5'-phosphate => Pyridoxamine 5'-phosphate + Pyruvate  (cytosol)
   Genes: WP_014808910.1

28. Hypothetical enyme (HYPOE), EC 3.1.3.74
   H2O + Pyridoxamine 5'-phosphate => Phosphate + Pyridoxamine  (cytosol)
   Genes: WP_014810293.1

29. Pyridoxamine kinase (PYDAMK), EC 2.7.1.35
   ATP + Pyridoxamine => ADP + H+ + Pyridoxamine 5'-phosphate  (cytosol)

30. Pyridoxamine 5'-phosphate oxidase (PYAM5PO), EC 1.4.3.5
   H2O + O2 + Pyridoxamine 5'-phosphate => Hydrogen peroxide + Ammonium + Pyridoxal 5'-phosphate  (cytosol)
   Genes: WP_014809536.1

31. D-alanine transaminase (ALATA_D2)
   D-Alanine + Pyridoxal 5'-phosphate => Pyridoxamine 5'-phosphate + Pyruvate  (cytosol)
   Genes: WP_014808910.1

32. 1-deoxy-D-xylulose 5-phosphate synthase (DXPS), EC 2.2.1.7
   Glyceraldehyde 3-phosphate + H+ + Pyruvate => CO2 + 1-deoxy-D-xylulose 5-phosphate  (cytosol)
   Genes: WP_014809352.1

33. 1-deoxy-D-xylulose reductoisomerase (DXPRIi), EC 1.1.1.267
   1-deoxy-D-xylulose 5-phosphate + H+ + NADPH => 2-C-methyl-D-erythritol 4-phosphate + NADP+  (cytosol)
   Genes: WP_014811746.1

34. 2-C-methyl-D-erythritol 4-phosphate cytidylyltransferase (MEPCT), EC 2.7.7.60
   2-C-methyl-D-erythritol 4-phosphate + CTP + H+ => 4-(cytidine 5'-diphospho)-2-C-methyl-D-erythritol + Diphosphate  (cytosol)
   Genes: WP_014810927.1

35. 4-(cytidine 5'-diphospho)-2-C-methyl-D-erythritol kinase (CDPMEK), EC 2.7.1.148
   4-(cytidine 5'-diphospho)-2-C-methyl-D-erythritol + ATP => 2-phospho-4-(cytidine 5'-diphospho)-2-C-methyl-D-erythritol + ADP + H+  (cytosol)
   Genes: WP_083846778.1

36. 2-C-methyl-D-erythritol 2,4-cyclodiphosphate synthase (MECDPS), EC 4.6.1.12
   2-phospho-4-(cytidine 5'-diphospho)-2-C-methyl-D-erythritol => 2-C-methyl-D-erythritol 2,4-cyclodiphosphate + CMP  (cytosol)
   Genes: WP_014808955.1

37. Thiazole phosphate synthesis (THZPSN)
   ATP + L-Cysteine + 1-deoxy-D-xylulose 5-phosphate + L-Tyrosine => 4-Methyl-5-(2-phosphoethyl)-thiazole + L-Alanine + AMP + CO2 + H+ + H2O + Diphosphate + 4-Hydroxy-benzyl alcohol  (cytosol)
   Genes: WP_014812863.1

38. ISC [2Fe-2S] regeneration (I2FE2SR)
   [2Fe-1S] desulfurated iron-sulfur cluster + IscS with bound sulfur + IscU scaffold protein => 4 H+ + IscS sulfur acceptor protein + IscU with bound [2Fe-2S] cluster  (cytosol)
   Genes: (WP_014810288.1 and WP_014810792.1) or (WP_014810791.1 and WP_014810792.1) or (WP_014811941.1 and WP_014812461.1)

39. ISC [2Fe-2S] Synthesis II (I2FE2SS2)
   FADH2 + 2 Fe2+ + 2 IscS with bound sulfur + IscU with bound [2Fe-2S] cluster => FAD + 6 H+ + 2 IscS sulfur acceptor protein + IscU with two bound [2Fe-2S] clusters  (cytosol)
   Genes: (WP_014810288.1 and WP_014810792.1) or (WP_014810791.1 and WP_014810792.1)

40. ISC [4Fe-4S] Reduction (I4FE4SR)
   FADH2 + 2 H+ + IscU with two bound [2Fe-2S] clusters => FAD + IscU with bound [4Fe-4S] cluster  (cytosol)
   Genes: WP_014812461.1 or (WP_014810288.1 and WP_014810792.1) or (WP_014810791.1 and WP_014810792.1)

41. ISC [4Fe-4S] Transfer (I4FE4ST)
   4 H+ + IscU with bound [4Fe-4S] cluster => [4Fe-4S] iron-sulfur cluster + IscU scaffold protein  (cytosol)
   Genes: (WP_014810288.1 and WP_014810792.1) or (WP_014810791.1 and WP_014810792.1)

42. Lipoate synthase (LIPOS)
   [4Fe-4S] iron-sulfur cluster + 2 S-Adenosyl-L-methionine + H+ + NAD+ + Octanoate (protein bound) => [2Fe-2S] iron-sulfur cluster + 2 5'-Deoxyadenosine + 2 Fe2+ + Lipoate (protein bound) + 2 L-Methionine + NADH  (cytosol)
   Genes: WP_014808635.1

43. Biotin synthase (BTS5)
   [2Fe-2S] iron-sulfur cluster + S-Adenosyl-L-methionine + Dethiobiotin => [2Fe-1S] desulfurated iron-sulfur cluster + Biotin + 5'-Deoxyadenosine + H+ + L-Methionine  (cytosol)
   Genes: WP_014809050.1

44. Ferrochelatase (FCLT), EC 4.99.1.1
   Fe2+ + Protoporphyrin => 2 H+ + Protoheme  (cytosol)

45. Heme O synthase (HEMEOS), EC 2.5.1.-
   Farnesyl diphosphate + H2O + Protoheme => Heme O + Diphosphate  (cytosol)
   Genes: WP_041286093.1

46. Sirohydrochlorin ferrochelatase (SHCHF), EC 4.99.1.4
   Fe2+ + Sirohydrochlorin => 3 H+ + Siroheme  (cytosol)
   Genes: WP_083846732.1

47. ISC [2Fe-2S] Transfer (I2FE2ST)
   4 H+ + IscU with bound [2Fe-2S] cluster => [2Fe-2S] iron-sulfur cluster + IscU scaffold protein  (cytosol)
   Genes: (WP_014810288.1 and WP_014810792.1) or (WP_014810791.1 and WP_014810792.1)

48. Molybdopterin adenylyltransferase (MPTAT), EC 2.7.7.75
   ATP + H+ + Molybdopterin => Adenylated molybdopterin + Diphosphate  (cytosol)
   Genes: WP_014811368.1

49. Bis-molybdenum cofactor synthase (BMOCOS)
   Molybdenum cofactor + Adenylated molybdopterin => AMP + Bis-molybdenum cofactor + Cu2+  (cytosol)
   Genes: WP_014809533.1

50. Bis-molybdopterin guanine dinucleotide synthase (single GDP) (BMOGDS1)
   Bis-molybdenum cofactor + GTP + H+ => Bis-molybdopterin mono-guanine dinucleotide + Diphosphate  (cytosol)
   Genes: WP_014808970.1 or WP_014813237.1

51. Bis-molybdopterin guanine dinucleotide synthase (BMOGDS2)
   Bis-molybdopterin mono-guanine dinucleotide + GTP + H+ => Bis-molybdopterin guanine dinucleotide + Diphosphate  (cytosol)
   Genes: WP_014808970.1 or WP_014813237.1

52. Molybdenum cofactor synthase (MOCOS)
   2 H+ + Molybdate + Adenylated molybdopterin => AMP + Cu2+ + H2O + Molybdenum cofactor  (cytosol)
   Genes: WP_014809533.1

53. 3,4-Dihydroxy-2-butanone-4-phosphate synthase (DB4PS), EC 4.1.99.12
   D-Ribulose 5-phosphate => 3,4-dihydroxy-2-butanone 4-phosphate + Formate + H+  (cytosol)
   Genes: WP_014811642.1

54. Riboflavin synthase (RBFSa), EC 2.5.1.78
   4-(1-D-Ribitylamino)-5-aminouracil + 3,4-dihydroxy-2-butanone 4-phosphate => 6,7-Dimethyl-8-(1-D-ribityl)lumazine + 2 H2O + Phosphate  (cytosol)
   Genes: WP_014811643.1 or (WP_014811641.1 and WP_014811643.1)

55. Riboflavin synthase (RBFSb), EC 2.5.1.9
   2 6,7-Dimethyl-8-(1-D-ribityl)lumazine => 4-(1-D-Ribitylamino)-5-aminouracil + Riboflavin  (cytosol)
   Genes: WP_014811641.1 or (WP_014811641.1 and WP_014811643.1)

56. Riboflavin kinase (RBFK), EC 2.7.1.26
   ATP + Riboflavin => ADP + FMN + H+  (cytosol)
   Genes: WP_014811779.1

57. FMN adenylyltransferase (FMNAT), EC 2.7.7.2
   ATP + FMN + H+ => FAD + Diphosphate  (cytosol)
   Genes: WP_014811779.1

58. FMN reductase (FMNRx), EC 1.5.1.42
   FMN + H+ + NADH => Reduced FMN + NAD+  (cytosol)
   Genes: WP_014809794.1

59. 2,3-dihydroxybenzoylserine hydrolase (DHBSH)
   2,3-dihydroxybenzoylserine + H2O => 2,3-Dihydroxybenzoate + L-Serine  (cytosol)

60. 2,3-dihydroxybenzoate adenylate synthase (DHBS), EC 2.7.7.58
   2,3-Dihydroxybenzoate + ATP + H+ => (2,3-Dihydroxybenzoyl)adenylate + Diphosphate  (cytosol)
   Genes: WP_014808722.1

61. Enterochelin synthase (ENTCS)
   3 (2,3-Dihydroxybenzoyl)adenylate + 3 L-seryl-AMP => 6 AMP + Enterochelin + 9 H+  (cytosol)
   Genes: WP_014810220.1

62. (L-seryl)adenylate synthase (SERASr)
   ATP + H+ + L-Serine <=> Diphosphate + L-seryl-AMP  (cytosol)

63. 1,4-dihydroxy-2-napthoyl-CoA synthase (DHNCOAS)
   H+ + O-Succinylbenzoyl-CoA => 1,4-dihydroxy-2-napthoyl-CoA + H2O  (cytosol)

64. 1,4-dihydroxy-2-napthoyl-CoA thioesterase (DHNCOAT)
   1,4-dihydroxy-2-napthoyl-CoA + H2O => CoA + 1,4-Dihydroxy-2-naphthoate + H+  (cytosol)
   Genes: WP_014812164.1

65. 1,4-dihydroxy-2-naphthoate octaprenyltransferase (DHNAOT4), EC 2.5.1.74
   1,4-Dihydroxy-2-naphthoate + H+ + All-trans-Octaprenyl diphosphate => 2-Demethylmenaquinol 8 + CO2 + Diphosphate  (cytosol)
   Genes: WP_083846634.1

66. S-adenosylmethione:2-demthylmenaquinole methyltransferase (menaquinone 8) (AMMQLT8), EC 2.1.1.163
   2-Demethylmenaquinol 8 + S-Adenosyl-L-methionine => S-Adenosyl-L-homocysteine + H+ + Menaquinol 8  (cytosol)
   Genes: WP_014808165.1 or WP_014809374.1 or WP_014809629.1 or WP_014810430.1

67. 1-hydroxy-2-methyl-2-(E)-butenyl 4-diphosphate reductase (dmpp) (DMPPS), EC 1.17.1.2
   H+ + 1-hydroxy-2-methyl-2-(E)-butenyl 4-diphosphate + NADH => Dimethylallyl diphosphate + H2O + NAD+  (cytosol)
   Genes: WP_014811358.1 or WP_014812935.1

68. Dimethylallyltranstransferase (DMATT), EC 2.5.1.1
   Dimethylallyl diphosphate + Isopentenyl diphosphate => Geranyl diphosphate + Diphosphate  (cytosol)
   Genes: WP_014810931.1 or WP_041286882.1

69. Geranyltranstransferase (GRTT), EC 2.5.1.10
   Geranyl diphosphate + Isopentenyl diphosphate => Farnesyl diphosphate + Diphosphate  (cytosol)
   Genes: WP_014810931.1 or WP_041286882.1

70. Octaprenyl pyrophosphate synthase (OCTDPS), EC 2.5.1.90
   Farnesyl diphosphate + 5 Isopentenyl diphosphate => All-trans-Octaprenyl diphosphate + 5 Diphosphate  (cytosol)
   Genes: WP_014810931.1

71. Hydroxybenzoate octaprenyltransferase (HBZOPT), EC 2.5.1.39
   4-Hydroxybenzoate + All-trans-Octaprenyl diphosphate => 3-Octaprenyl-4-hydroxybenzoate + Diphosphate  (cytosol)

72. Octaprenyl-hydroxybenzoate decarboxylase (OPHBDC), EC 4.1.1.98
   3-Octaprenyl-4-hydroxybenzoate + H+ => 2-Octaprenylphenol + CO2  (cytosol)
   Genes: WP_014808222.1 or WP_014808708.1 or WP_014811038.1 or WP_041287235.1 or (WP_014808222.1 and WP_041287235.1)

73. 2-Octaprenylphenol hydroxylase (OPHHX)
   2-Octaprenylphenol + 0.5 O2 => 2-Octaprenyl-6-hydroxyphenol  (cytosol)
   Genes: WP_014811859.1

74. Undecaprenyl diphosphate synthase (UDCPDPS), EC 2.5.1, 2.5.1.31, 2.5.1.
   Farnesyl diphosphate + 8 Isopentenyl diphosphate => 8 Diphosphate + Undecaprenyl diphosphate  (cytosol)
   Genes: WP_014811744.1

75. Isopentenyl-diphosphate D-isomerase (IPDDI), EC 5.3.3.2
   Isopentenyl diphosphate <=> Dimethylallyl diphosphate  (cytosol)
   Genes: WP_014811406.1

76. Erythrose 4-phosphate dehydrogenase (E4PD), EC 1.2.1.72
   D-Erythrose 4-phosphate + H2O + NAD+ <=> 4-Phospho-D-erythronate + 2 H+ + NADH  (cytosol)
   Genes: WP_014807966.1

77. Erythronate 4-phosphate (4per) dehydrogenase (PERD), EC 1.1.1.290
   4-Phospho-D-erythronate + NAD+ <=> H+ + NADH + 2-Oxo-3-hydroxy-4-phosphobutanoate  (cytosol)

78. O-Phospho-4-hydroxy-L-threonine:2-oxoglutarate aminotransferase (OHPBAT), EC 2.6.1.52
   L-Glutamate + 2-Oxo-3-hydroxy-4-phosphobutanoate <=> 2-Oxoglutarate + O-Phospho-4-hydroxy-L-threonine  (cytosol)
   Genes: WP_014811138.1

79. GDP diphosphokinase (GDPDPK), EC 2.7.6.5
   ATP + GDP => AMP + H+ + Guanosine 3',5'-bis(diphosphate)  (cytosol)
   Genes: WP_014811592.1

80. Guanosine-3',5'-bis(diphosphate) 3'-diphosphatase (PPGPPDP), EC 3.1.7.2
   H2O + Guanosine 3',5'-bis(diphosphate) => GDP + Diphosphate  (cytosol)
   Genes: WP_014811555.1

81. GTP cyclohydrolase I (GTPCI), EC 3.5.4.16
   GTP + H2O => 2-Amino-4-hydroxy-6-(erythro-1,2,3-trihydroxypropyl)dihydropteridine triphosphate + Formate + H+  (cytosol)
   Genes: WP_014809083.1 or WP_014810299.1

82. Dihydroneopterin triphosphate pyrophosphatase (DNTPPA), EC 3.6.1.67
   2-Amino-4-hydroxy-6-(erythro-1,2,3-trihydroxypropyl)dihydropteridine triphosphate + H2O => Dihydroneopterin monophosphate + H+ + Diphosphate  (cytosol)
   Genes: WP_041287120.1 or WP_083846846.1

83. Dihydroneopterin monophosphate dephosphorylase (DNMPPA), EC 3.6.1.-
   Dihydroneopterin monophosphate + H2O => Dihydroneopterin + Phosphate  (cytosol)
   Genes: WP_014809164.1 or WP_041287120.1

84. Dihydroneopterin aldolase reversible (DHNPA2r), EC 4.1.2.25
   Dihydroneopterin <=> 6-hydroxymethyl dihydropterin + Glycolaldehyde  (cytosol)

85. 6-hydroxymethyl-dihydropterin pyrophosphokinase (HPPK2), EC 2.7.6.3
   6-hydroxymethyl dihydropterin + ATP => 6-hydroxymethyl-dihydropterin pyrophosphate + AMP + H+  (cytosol)
   Genes: WP_014810873.1

86. Dihydropteroate synthase (DHPS2), EC 2.5.1.15
   4-Aminobenzoate + 6-hydroxymethyl-dihydropterin pyrophosphate => Dihydropteroate + Diphosphate  (cytosol)
   Genes: WP_014810199.1

87. Dihydrofolate synthase (DHFS), EC 6.3.2.17
   ATP + Dihydropteroate + L-Glutamate => ADP + 7,8-Dihydrofolate + H+ + Phosphate  (cytosol)
   Genes: WP_014808000.1 or WP_041286487.1

88. Dihydrofolate reductase (DHFR), EC 1.5.1.3
   7,8-Dihydrofolate + H+ + NADPH <=> NADP+ + 5,6,7,8-Tetrahydrofolate  (cytosol)
   Genes: WP_014813271.1

89. GTP cyclohydrolase II (25drapp) (GTPCII2), EC 3.5.4.25
   GTP + 3 H2O => 2,5-Diamino-6-(ribosylamino)-4-(3H)-pyrimidinone 5'-phosphate + Formate + 2 H+ + Diphosphate  (cytosol)
   Genes: WP_014811642.1

90. Diaminohydroxyphosphoribosylaminopryrimidine deaminase (25drapp) (DHPPDA2), EC 3.5.4.26
   2,5-Diamino-6-(ribosylamino)-4-(3H)-pyrimidinone 5'-phosphate + H+ + H2O => 5-Amino-6-(5'-phosphoribosylamino)uracil + Ammonium  (cytosol)
   Genes: WP_083846636.1

91. 5-amino-6-(5-phosphoribosylamino)uracil reductase (APRAUR), EC 1.1.1.193
   5-Amino-6-(5'-phosphoribosylamino)uracil + H+ + NADPH => 5-Amino-6-(5'-phosphoribitylamino)uracil + NADP+  (cytosol)
   Genes: WP_083846636.1

92. Pyrimidine phosphatase (PMDPHT), EC 3.1.3.-
   5-Amino-6-(5'-phosphoribitylamino)uracil + H2O => 4-(1-D-Ribitylamino)-5-aminouracil + Phosphate  (cytosol)

93. GTP diphosphokinase (GTPDPK), EC 2.7.6.5
   ATP + GTP => AMP + Guanosine 3'-diphosphate 5'-triphosphate + H+  (cytosol)
   Genes: WP_014811592.1

94. Guanosine 3'-diphosphate 5'-triphosphate 3'-diphosphatase (GDPTPDP), EC 3.1.7.2
   Guanosine 3'-diphosphate 5'-triphosphate + H2O => GTP + Diphosphate  (cytosol)
   Genes: WP_014811555.1

95. Hydroxymethylpyrimidine kinase (ATP) (HMPK1), EC 2.7.1.49
   4-Amino-5-hydroxymethyl-2-methylpyrimidine + ATP => 4-Amino-2-methyl-5-phosphomethylpyrimidine + ADP + H+  (cytosol)
   Genes: WP_014809399.1 or WP_014809444.1

96. 1-hydroxy-2-methyl-2-(E)-butenyl 4-diphosphate reductase (ipdp) (IPDPS), EC 1.17.1.2
   H+ + 1-hydroxy-2-methyl-2-(E)-butenyl 4-diphosphate + NADH => H2O + Isopentenyl diphosphate + NAD+  (cytosol)
   Genes: WP_014811358.1 or WP_014812935.1

97. Lipoyl(octanoyl) transferase (LIPOCT)
   H+ + Octanoyl-ACP (n-C8:0ACP) => Acyl carrier protein + Octanoate (protein bound)  (cytosol)
   Genes: WP_014812751.1

98. 3-methyl-2-oxobutanoate hydroxymethyltransferase (MOHMT), EC 2.1.2.11
   3-Methyl-2-oxobutanoate + H2O + 5,10-Methylenetetrahydrofolate => 2-Dehydropantoate + 5,6,7,8-Tetrahydrofolate  (cytosol)
   Genes: WP_041286351.1

99. 2-dehydropantoate 2-reductase (DPR), EC 1.1.1.169
   2-Dehydropantoate + H+ + NADPH => NADP+ + (R)-Pantoate  (cytosol)
   Genes: WP_014808233.1 or WP_014811820.1

100. NAD diphosphatase (NADDP), EC 3.6.1.9
   H2O + NAD+ => AMP + 2 H+ + NMN  (cytosol)
   Genes: WP_014810691.1

101. Nicotinamide-nucleotide adenylyltransferase (NMNAT), EC 2.7.7.18
   ATP + H+ + NMN => NAD+ + Diphosphate  (cytosol)
   Genes: WP_014812468.1

102. NAD kinase (NADK), EC 2.7.1.23
   ATP + NAD+ => ADP + H+ + NADP+  (cytosol)
   Genes: WP_083846841.1

103. NAD synthase (nh3) (NADS1), EC 6.3.1.5
   ATP + Deamino-NAD+ + Ammonium => AMP + H+ + NAD+ + Diphosphate  (cytosol)
   Genes: WP_014811384.1

104. Nicotinamidase (NNAM), EC 3.5.1.19
   H2O + Nicotinamide => Nicotinate + Ammonium  (cytosol)
   Genes: WP_014811047.1

105. Nicotinic acid mononucleotide pyrophosphorylase (NAMNPP), EC 6.3.4.21
   ATP + H2O + Nicotinate + 5-Phospho-alpha-D-ribose 1-diphosphate => ADP + Nicotinate D-ribonucleotide + Phosphate + Diphosphate  (cytosol)
   Genes: WP_014811852.1

106. Phosphopantothenoylcysteine decarboxylase (PPCDC), EC 4.1.1.36
   N-((R)-4-Phosphopantothenoyl)-L-cysteine + H+ => CO2 + Pantetheine 4'-phosphate  (cytosol)
   Genes: WP_014812127.1

107. Pantetheine-phosphate adenylyltransferase (PTPATi), EC 2.7.7.3
   ATP + H+ + Pantetheine 4'-phosphate => Dephospho-CoA + Diphosphate  (cytosol)
   Genes: WP_014811403.1

108. Dephospho-CoA kinase (DPCOAK), EC 2.7.1.24
   ATP + Dephospho-CoA => ADP + CoA + H+  (cytosol)
   Genes: WP_014810350.1

109. Coproporphyrinogen oxidase (O2 required) (CPPPGO), EC 1.3.3.3
   Coproporphyrinogen III + 2 H+ + O2 => 2 CO2 + 2 H2O + Protoporphyrinogen IX  (cytosol)
   Genes: WP_014807985.1 or WP_014810862.1

110. Protoporphyrinogen oxidase (aerobic) (PPPGO), EC 1.3.3.4
   1.5 O2 + Protoporphyrinogen IX => 3 H2O + Protoporphyrin  (cytosol)
   Genes: WP_014811719.1

111. Glutamate-1-semialdehyde aminotransferase (G1SAT), EC 5.4.3.8
   L-Glutamate 1-semialdehyde <=> 5-Amino-4-oxopentanoate  (cytosol)
   Genes: WP_014809678.1 or WP_014811518.1

112. Porphobilinogen synthase (PPBNGS), EC 4.2.1.24
   2 5-Amino-4-oxopentanoate => H+ + 2 H2O + Porphobilinogen  (cytosol)
   Genes: WP_014808682.1 or WP_014810763.1

113. Hydroxymethylbilane synthase (HMBS), EC 4.3.1.8
   H2O + 4 Porphobilinogen => Hydroxymethylbilane + 4 Ammonium  (cytosol)
   Genes: WP_014810419.1

114. Uroporphyrinogen-III synthase (UPP3S), EC 4.2.1.75
   Hydroxymethylbilane => H2O + Uroporphyrinogen III  (cytosol)
   Genes: WP_014810420.1

115. Uroporphyrinogen methyltransferase (UPP3MT), EC 2.1.1.107
   2 S-Adenosyl-L-methionine + Uroporphyrinogen III => 2 S-Adenosyl-L-homocysteine + Dihydrosirohydrochlorin + H+  (cytosol)
   Genes: WP_014810420.1

116. Sirohydrochlorin dehydrogenase (NAD) (SHCHD2), EC 1.3.1.76
   Dihydrosirohydrochlorin + NAD+ => H+ + NADH + Sirohydrochlorin  (cytosol)
   Genes: WP_083846732.1

117. Uroporphyrinogen decarboxylase (uroporphyrinogen III) (UPPDC1), EC 4.1.1.37
   4 H+ + Uroporphyrinogen III => 4 CO2 + Coproporphyrinogen III  (cytosol)

118. Glutamyl-tRNA reductase (GLUTRR), EC 1.2.1.70
   L-Glutamyl-tRNA(Glu) + H+ + NADPH => L-Glutamate 1-semialdehyde + NADP+ + TRNA (Glu)  (cytosol)
   Genes: WP_014810418.1

119. Glutamyl-tRNA synthetase (GLUTRS), EC 6.1.1.24
   ATP + L-Glutamate + TRNA (Glu) => AMP + L-Glutamyl-tRNA(Glu) + Diphosphate  (cytosol)
   Genes: WP_014812595.1